Organism: Citrus unshiu. Proteins placed by automatic annotation (unreviewed entries).

Sub-pathway: lanosterol from farnesyl diphosphate
Step 1 of 3: squalene synthase (EC 2.5.1.21). Genes: A0A6M6A586, A0A6M6A9F0
  2 (2E,6E)-farnesyl diphosphate + NADPH + H(+) = squalene + 2 diphosphate + NADP(+) [RHEA:32295]
  2 (2E,6E)-farnesyl diphosphate + NADH + H(+) = squalene + 2 diphosphate + NAD(+) [RHEA:32299]
Step 2 of 3: squalene monooxygenase (EC 1.14.14.17). Genes: CUMW_209490 (A0A2H5Q9W4), CUMW_260510 (A0A2H5QTK9)
  squalene + reduced [NADPH--hemoprotein reductase] + O2 = (S)-2,3-epoxysqualene + oxidized [NADPH--hemoprotein reductase] + H2O + H(+) [RHEA:25282]

Pathway: lanosterol biosynthesis (terpene metabolism) in Citrus unshiu.
